XMP biosynthesis via de novo pathway in Suipraeoptans intestinalis

Class: Purine metabolism. Proteins placed by automatic annotation (unreviewed entries).

Sub-pathway: XMP from IMP
Step 1 of 1: IMP dehydrogenase (EC 1.1.1.205). Genes: guaB (FYJ34_09370, A0A6N7V2W4)
  IMP + NAD(+) + H2O = XMP + NADH + H(+) [RHEA:11708]
